Fatty acid activation in Oligotropha carboxidovorans OM5
Subsystem of EMBL GEMs Oligotropha carboxidovorans OM5, a genome-scale metabolic model of Oligotropha carboxidovorans OM5. It holds 3 reactions and 2 genes.
The model file names no subsystems; reactions are grouped by the subsystem or pathway that their identifiers have in BiGG, VMH, KEGG or MetaCyc, so a group may be only a fragment of its pathway.

- ATP + CoA + Hexadecanoate (n-C16:0) -> AMP + Palmitoyl-CoA (n-C16:0CoA) + Diphosphate in the cytosol. Fatty acid  CoA ligase  hexadecanoate (EC 6.2.1.3), encoded by WP_012562467.1 or WP_012563915.1.
- ATP + CoA + Hexadecenoate (n-C16:1) -> AMP + Hexadecenoyl-CoA (n-C16:1CoA) + Diphosphate in the cytosol. Fatty acid  CoA ligase  hexadecenoate, encoded by WP_012562467.1 or WP_012563915.1.
- ATP + CoA + Octadecenoate (n-C18:1) -> AMP + Octadecenoyl-CoA (n-C18:1CoA) + Diphosphate in the cytosol. Fatty acid  CoA ligase  octadecenoate, encoded by WP_012562467.1 or WP_012563915.1.

Genes: WP_012562467.1, WP_012563915.1